One subsystem of EMBL GEMs Diaphorobacter polyhydroxybutyrativorans SL 205, a genome-scale metabolic model of Diaphorobacter polyhydroxybutyrativorans SL 205: 12 reactions and 18 genes.
The model file names no subsystems; reactions are grouped by the subsystem or pathway that their identifiers have in BiGG, VMH, KEGG or MetaCyc, so a group may be only a fragment of its pathway.

1. Oxoglutarate dehydrogenase (dihydrolipoamide S-succinyltransferase), EC 2.3.1.61
   Coenzyme A + S Succinyldihydrolipoamide → Succinyl-CoA + Dihydrolipoamide  (cytosol)
   Genes: odhB

2. Succinyl-CoA synthetase (ADP-forming), EC 6.2.1.5
   ATP + Coenzyme A + Succinate ⇌ ADP + Phosphate + Succinyl-CoA  (cytosol)
   Genes: sucD and sucC

3. Fumarase, EC 4.2.1.2
   Fumarate + H2O ⇌ L-Malate  (cytosol)
   Genes: BA022_RS10155 or fumC

4. Malate dehydrogenase, EC 1.1.1.37
   L-Malate + Nicotinamide adenine dinucleotide ⇌ H+ + Nicotinamide adenine dinucleotide - reduced + Oxaloacetate  (cytosol)
   Genes: BA022_RS02330

5. Citrate synthase, EC 2.3.3.3
   Acetyl-CoA + H2O + Oxaloacetate → Citrate + Coenzyme A + H+  (cytosol)
   Genes: BA022_RS02295

6. Aconitase, EC 4.2.1.3
   Citrate ⇌ Isocitrate  (cytosol)
   Genes: acnB or BA022_RS09705

7. Aconitase (half-reaction B, Isocitrate hydro-lyase), EC 4.2.1.3
   Cis-Aconitate + H2O ⇌ Isocitrate  (cytosol)
   Genes: acnB or BA022_RS09705

8. Isocitrate dehydrogenase (NADP), EC 1.1.1.42
   Isocitrate + Nicotinamide adenine dinucleotide phosphate ⇌ 2-Oxoglutarate + CO2 + Nicotinamide adenine dinucleotide phosphate - reduced  (cytosol)
   Genes: BA022_RS06415 or icd

9. 2-Oxogluterate dehydrogenase, EC 2.3.1.61
   2-Oxoglutarate + Coenzyme A + Nicotinamide adenine dinucleotide → CO2 + Nicotinamide adenine dinucleotide - reduced + Succinyl-CoA  (cytosol)
   Genes: (BA022_RS04145 and odhB and lpdA) or (BA022_RS04145 and odhB and lpdA)

10. Aconitase (half-reaction A, Citrate hydro-lyase), EC 4.2.1.3
   Citrate ⇌ Cis-Aconitate + H2O  (cytosol)
   Genes: acnB or BA022_RS09705

11. Citrate lyase, EC 4.1.3.6
   Citrate → Acetate + Oxaloacetate  (cytosol)
   Genes: BA022_RS14610

12. Succinate dehydrogenase, EC 1.3.5.1
   Flavin adenine dinucleotide reduced + Fumarate → Flavin adenine dinucleotide oxidized + Succinate  (cytosol)
   Genes: sdhA and sdhC and sdhD and BA022_RS02305

Genes: acnB, BA022_RS09705, odhB, BA022_RS04145, lpdA, BA022_RS14610, BA022_RS02295, BA022_RS10155, fumC, BA022_RS06415, icd, BA022_RS02330, sdhA, sdhC, sdhD, BA022_RS02305, sucD, sucC

Subsystem: Citric Acid Cycle